Ether lipid biosynthesis in Oriolus oriolus

Class: Glycerolipid metabolism. Proteins placed by automatic annotation (unreviewed entries).

Member: alkylglycerone-phosphate synthase (EC 2.5.1.26). Genes: Agps_1 (ORIORI_R06524, A0A7L1PTH7), Agps_2 (ORIORI_R06525, A0A7L1PU35), Agps_0 (ORIORI_R06522, A0A7L1PZS5)
  a long chain fatty alcohol + a 1-acylglycerone 3-phosphate = a 1-O-alkylglycerone 3-phosphate + a long-chain fatty acid + H(+) [RHEA:36171]
